Organism: Kribbella sindirgiensis. Proteins placed by automatic annotation (unreviewed entries).

Member: apolipoprotein N-acyltransferase (EC 2.3.1.269). Genes: lnt (E0H50_39195, A0A4R0HZU4)
  N-terminal S-1,2-diacyl-sn-glyceryl-L-cysteinyl-[lipoprotein] + a glycerophospholipid = N-acyl-S-1,2-diacyl-sn-glyceryl-L-cysteinyl-[lipoprotein] + a 2-acyl-sn-glycero-3-phospholipid + H(+) [RHEA:48228]

Pathway: lipoprotein biosynthesis (N-acyl transfer) (protein modification) in Kribbella sindirgiensis.
